Organism: Shewanella oneidensis MR-1
Source: SONE211586Cyc 22.5 (computationally predicted pathway/genome database)

Steps:
1. UDP-N-acetyl-α-D-glucosamine => UDP-N-acetyl-α-D-galactosamine (EC 5.1.3.7)
   enzyme: UDP-GlkcNAc C4 epimerase WbpP, encoded by wbpP (SO_3189); located in cytosol

Genes (1): wbpP

This is the pathway UDP-N-acetyl-D-galactosamine biosynthesis I

Identifier: PWY-5512
Pathway class: UDP-N-acetyl-D-galactosamine Biosynthesis
Evidence: computational
